# Pentose and glucuronate interconversions - Streptomyces rochei
KEGG pathway srj00040
Organism: Streptomyces rochei (Prokaryotes > Bacteria > Actinomycetota > Streptomyces)
The steps and any description are KEGG's general ones. This genome's genes are matched to them by orthology.
Class: Metabolism > Carbohydrate metabolism

Reactions:
UDP-glucose <=> UDP-glucuronate. UDP-glucose + H2O + 2 NAD+ <=> UDP-glucuronate + 2 NADH + 2 H+ (R00286, EC 1.1.1.22). Catalysed by UDPglucose 6-dehydrogenase: SRO_4438.
D-Xylulose <=> D-Xylulose 5-phosphate. ATP + D-Xylulose <=> ADP + D-Xylulose 5-phosphate (R01639, EC 2.7.1.17). Catalysed by xylulokinase: SRO_5007, SRO_6396.
D-Glucose 1-phosphate => UDP-glucose. UTP + D-Glucose 1-phosphate <=> Diphosphate + UDP-glucose (R00289, EC 2.7.7.9). Catalysed by UTP--glucose-1-phosphate uridylyltransferase: SRO_4293, SRO_4868.
2,5-Dioxopentanoate => 2-Oxoglutarate. 2,5-Dioxopentanoate + NAD+ + H2O <=> 2-Oxoglutarate + NADH + H+ (R11768, EC 1.2.1.-). Catalysed by alpha-ketoglutaric semialdehyde dehydrogenase: SRO_0312.
D-Xylose <=> D-Xylulose (R01432, EC 5.3.1.5). Catalysed by xylose isomerase: SRO_6397.
Xylitol => D-Xylose. Xylitol + Oxygen <=> D-Xylose + Hydrogen peroxide (R07152, EC 1.1.3.41). Catalysed by alditol oxidase: SRO_1690.
D-Ribulose 5-phosphate <=> D-Xylulose 5-phosphate (R01529, EC 5.1.3.1). Catalysed by ribulose-phosphate 3-epimerase: SRO_6007.
D-Ribulose <=> D-Ribulose 5-phosphate. ATP + D-Ribulose <=> ADP + D-Ribulose 5-phosphate (R01526, EC 2.7.1.16). Catalysed by L-ribulokinase: SRO_0389.
D-Ribulose 1-phosphate <=> Glycerone phosphate + Glycolaldehyde (R12696, EC 4.1.2.17). Catalysed by L-fuculose-phosphate aldolase: SRO_5620.
L-Arabinose <=> L-Ribulose (R01761, EC 5.3.1.4). Catalysed by L-arabinose isomerase: SRO_0387.
L-Ribulose <=> L-Ribulose 5-phosphate. ATP + L-Ribulose <=> ADP + L-Ribulose 5-phosphate (R02439, EC 2.7.1.16). Catalysed by L-ribulokinase: SRO_0389.
L-Ribulose 5-phosphate <=> D-Xylulose 5-phosphate (R05850, EC 5.1.3.4). Catalysed by L-ribulose-5-phosphate 4-epimerase: SRO_0388.
